NAD(+) biosynthesis in Bdellovibrio bacteriovorus HD100

Class: Cofactor biosynthesis. Proteins placed by automatic annotation (unreviewed entries).

Sub-pathway: iminoaspartate from L-aspartate (oxidase route)
Step 1 of 1: L-aspartate oxidase (EC 1.4.3.16). Genes: nadB (Bd3127, Q6MIM7)
  L-aspartate + O2 = iminosuccinate + H2O2 [RHEA:25876]

Sub-pathway: nicotinate D-ribonucleotide from quinolinate
Step 1 of 1: nicotinate-nucleotide diphosphorylase (carboxylating) (EC 2.4.2.19). Genes: nadC (Bd2762, Q6MJL3)
  nicotinate beta-D-ribonucleotide + CO2 + diphosphate = quinolinate + 5-phospho-alpha-D-ribose 1-diphosphate + 2 H(+) [RHEA:12733]

Sub-pathway: deamido-NAD(+) from nicotinate D-ribonucleotide
Step 1 of 1: nicotinate-nucleotide adenylyltransferase (EC 2.7.7.18). Genes: rsfS (Bd3846, Q6MGS6)
  nicotinate beta-D-ribonucleotide + ATP + H(+) = deamido-NAD(+) + diphosphate [RHEA:22860]

Sub-pathway: NAD(+) from deamido-NAD(+) (L-Gln route)
Step 1 of 1: NAD(+) synthase (glutamine-hydrolyzing) (EC 6.3.5.1). Genes: nadE (Bd3836, Q6MGT5)
  deamido-NAD(+) + L-glutamine + ATP + H2O = L-glutamate + AMP + diphosphate + NAD(+) + H(+) [RHEA:24384]

Not placed at a step:
Other members. Genes: nadA (Bd3735, Q6MH28)
